# RNA polymerase - Metallosphaera hakonensis JCM 8857 = DSM 7519
KEGG pathway mhk03020
Organism: Metallosphaera hakonensis JCM 8857 = DSM 7519 (Prokaryotes > Archaea > Thermoproteota > Metallosphaera)
The steps and any description are KEGG's general ones. This genome's genes are matched to them by orthology.
Class: Genetic Information Processing > Transcription

Genes:
  DFR87_07140: DNA-directed RNA polymerase subunit
  rpoA1 (DFR87_07145): DNA-directed RNA polymerase subunit A' [K03041; EC 2.7.7.6]
  rpoA2 (DFR87_07150): DNA-directed RNA polymerase subunit A'' [K03042; EC 2.7.7.6]
  DFR87_07745: DNA-directed RNA polymerase subunit
  [EC:2.7.7.6]
  DFR87_09270: DNA-directed RNA polymerase subunit L [K03056; EC 2.7.7.6]
  DFR87_07330: DNA-directed RNA polymerase [K03049; EC 2.7.7.6]
  DFR87_06660: DNA-directed RNA polymerase subunit F [K03051; EC 2.7.7.6]
  DFR87_06835: DNA-directed RNA polymerase subunit G [K03052; EC 2.7.7.6]
  DFR87_07135: DNA-directed RNA polymerase subunit H [K03053; EC 2.7.7.6]
  DFR87_10310: DNA-directed RNA polymerase subunit K [K03055; EC 2.7.7.6]
  DFR87_07765: DNA-directed RNA polymerase subunit N [K03058; EC 2.7.7.6]
  DFR87_07480: DNA-directed RNA polymerase subunit P [K03059; EC 2.7.7.6]
  DFR87_07240: RNA polymerase Rpo13 [K00960; EC 2.7.7.6]
